Pathway: Steroid biosynthesis - Melittangium boletus
KEGG pathway mbd00100
Organism: Melittangium boletus (Prokaryotes > Bacteria > Myxococcota > Melittangium)
The steps and any description are KEGG's general ones. This genome's genes are matched to them by orthology.
Only part of this genome's gene assignments is listed here.
Class: Metabolism > Lipid metabolism

Reactions
  24-Ethylidenelophenol => 4alpha-Carboxy-stigmasta-7,24(24(1))-dien-3beta-ol. 24-Ethylidenelophenol + 6 Ferrocytochrome b5 + 3 Oxygen + 6 H+ <=> 4alpha-Carboxy-stigmasta-7,24(24(1))-dien-3beta-ol + 6 Ferricytochrome b5 + 4 H2O (R12379, EC 1.14.18.11). Catalysed by plant 4alpha-monomethylsterol monooxygenase: MEBOL_003525.
  24-Methylenelophenol => 3beta-Hydroxyergosta-7,24(24(1))-dien-4alpha-carboxylate. 24-Methylenelophenol + 6 Ferrocytochrome b5 + 3 Oxygen + 6 H+ <=> 3beta-Hydroxyergosta-7,24(24(1))-dien-4alpha-carboxylate + 6 Ferricytochrome b5 + 4 H2O (R12378, EC 1.14.18.11). Catalysed by plant 4alpha-monomethylsterol monooxygenase: MEBOL_003525.
